Tricarboxylic acid cycle in Rhizobium grahamii

Class: Carbohydrate metabolism. Proteins placed by automatic annotation (unreviewed entries).

Sub-pathway: isocitrate from oxaloacetate
Step 1 of 2: citrate synthase (unknown stereospecificity) (EC 2.3.3.16); citrate (Si)-synthase (EC 2.3.3.1). Genes: gltA (FZ934_06040, A0A5Q0C3J8), FZ934_06550 (A0A5Q0C3N3)
  oxaloacetate + acetyl-CoA + H2O = citrate + CoA + H(+) [RHEA:16845]
Step 2 of 2: aconitate hydratase (EC 4.2.1.3); 2-methylisocitrate dehydratase (EC 4.2.1.99). Genes: acnA (FZ934_15390, A0A5Q0CB78)
  citrate = D-threo-isocitrate [RHEA:10336]
  (2S,3R)-3-hydroxybutane-1,2,3-tricarboxylate = 2-methyl-cis-aconitate + H2O [RHEA:17941]

Sub-pathway: succinate from succinyl-CoA (ligase route)
Step 1 of 1: succinate--CoA ligase (ADP-forming) (EC 6.2.1.5); succinate--CoA ligase (GDP-forming) (EC 6.2.1.4). Genes: sucD (FZ934_15115, A0A5Q0C8J4)
  succinate + ATP + CoA = succinyl-CoA + ADP + phosphate [RHEA:17661]
  GTP + succinate + CoA = succinyl-CoA + GDP + phosphate [RHEA:22120]
Step 1 of 1: succinate--CoA ligase (ADP-forming) (EC 6.2.1.5); succinate--CoA ligase (GDP-forming) (EC 6.2.1.4); malate--CoA ligase (EC 6.2.1.9). Genes: sucC (FZ934_15120, A0A5Q0C6Q4)
  succinate + ATP + CoA = succinyl-CoA + ADP + phosphate [RHEA:17661]
  GTP + succinate + CoA = succinyl-CoA + GDP + phosphate [RHEA:22120]
  (S)-malate + ATP + CoA = (S)-malyl-CoA + ADP + phosphate [RHEA:26193]

Sub-pathway: fumarate from succinate (eukaryal route)
Step 1 of 1: succinate dehydrogenase (EC 1.3.5.1). Genes: FZ934_15150 (A0A5Q0CCK5), FZ934_15140 (A0A5Q0CCZ9)
  a quinone + succinate = fumarate + a quinol [RHEA:40523]

Sub-pathway: (S)-malate from fumarate
Step 1 of 1: fumarate hydratase (EC 4.2.1.2). Genes: fumC (FZ934_07510, A0A5Q0C8T8)
  (S)-malate = fumarate + H2O [RHEA:12460]

Not placed at a step:
Other members. Genes: sdhD (FZ934_15155, A0A5Q0C820)
